Isopentenyl diphosphate biosynthesis via DXP pathway in Clostridium porci

Class: Isoprenoid biosynthesis. Proteins placed by automatic annotation (unreviewed entries).

Sub-pathway: isopentenyl diphosphate from 1-deoxy-D-xylulose 5-phosphate
Step 1 of 6: 1-deoxy-D-xylulose-5-phosphate reductoisomerase (EC 1.1.1.267). Genes: dxr (FYJ39_17990, A0A7X2NNY3)
  2-C-methyl-D-erythritol 4-phosphate + NADP(+) = 1-deoxy-D-xylulose 5-phosphate + NADPH + H(+) [RHEA:13717]
Step 2 of 6: 2-C-methyl-D-erythritol 4-phosphate cytidylyltransferase (EC 2.7.7.60). Genes: ispD (FYJ39_08970, A0A7X2NKS0)
  2-C-methyl-D-erythritol 4-phosphate + CTP + H(+) = 4-CDP-2-C-methyl-D-erythritol + diphosphate [RHEA:13429]
Step 3 of 6: 4-(cytidine 5'-diphospho)-2-C-methyl-D-erythritol kinase (EC 2.7.1.148). Genes: ispE (FYJ39_04250, A0A7X2TBE6)
  4-CDP-2-C-methyl-D-erythritol + ATP = 4-CDP-2-C-methyl-D-erythritol 2-phosphate + ADP + H(+) [RHEA:18437]
Step 4 of 6: 2-C-methyl-D-erythritol 2,4-cyclodiphosphate synthase (EC 4.6.1.12). Genes: ispF (FYJ39_07440, A0A7X2NL99)
  4-CDP-2-C-methyl-D-erythritol 2-phosphate = 2-C-methyl-D-erythritol 2,4-cyclic diphosphate + CMP [RHEA:23864]
Step 5 of 6: (E)-4-hydroxy-3-methylbut-2-enyl-diphosphate synthase (flavodoxin) (EC 1.17.7.3). Genes: ispG (FYJ39_18000, A0A7X2NP70)
  (2E)-4-hydroxy-3-methylbut-2-enyl diphosphate + oxidized [flavodoxin] + H2O + 2 H(+) = 2-C-methyl-D-erythritol 2,4-cyclic diphosphate + reduced [flavodoxin] [RHEA:43604]
Step 6 of 6: 4-hydroxy-3-methylbut-2-enyl diphosphate reductase (EC 1.17.7.4). Genes: ispH (FYJ39_01065, A0A7X2NI11)
  isopentenyl diphosphate + 2 oxidized [2Fe-2S]-[ferredoxin] + H2O = (2E)-4-hydroxy-3-methylbut-2-enyl diphosphate + 2 reduced [2Fe-2S]-[ferredoxin] + 2 H(+) [RHEA:24488]
  dimethylallyl diphosphate + 2 oxidized [2Fe-2S]-[ferredoxin] + H2O = (2E)-4-hydroxy-3-methylbut-2-enyl diphosphate + 2 reduced [2Fe-2S]-[ferredoxin] + 2 H(+) [RHEA:24825]
